Chromatin organisation > post-translational histone modification > histone deacetylation > HD1 histone deacetylase family > class-I histone deacetylase activities > HDA9-PWR deacetylation complex > deacetylase component HDA9
Brassica napus, MapMan bin assignment (PLAZA 5.0)

Identifier: 12.3.2.1.1.1.1
Parent bin: Chromatin organisation > post-translational histone modification > histone deacetylation > HD1 histone deacetylase family > class-I histone deacetylase activities > HDA9-PWR deacetylation complex

Genes assigned to this bin (2):
- A06p21770
- C03p69490
